MapMan bin: Protein translocation > chloroplast > thylakoid membrane Tat translocation system > component HCF106
Species: Oryza sativa ssp. japonica
Database: MapMan bin assignment (PLAZA 5.0)
Identifier: 23.1.6.3
Parent bin: Protein translocation > chloroplast > thylakoid membrane Tat translocation system

Genes assigned to this bin (1):
- LOC4350785 (sec-independent protein translocase protein TATB, chloroplastic-like)
